Organism: Mycobacterium lehmannii. Proteins placed by automatic annotation (unreviewed entries).

Sub-pathway: 2-hydroxy-3-oxobutyl phosphate from D-ribulose 5-phosphate
Step 1 of 1: 3,4-dihydroxy-2-butanone-4-phosphate synthase (EC 4.1.99.12). Genes: AU192_08290 (A0A117JHD5)
  D-ribulose 5-phosphate = (2S)-2-hydroxy-3-oxobutyl phosphate + formate + H(+) [RHEA:18457]
Step 1 of 1: 3,4-dihydroxy-2-butanone-4-phosphate synthase (EC 4.1.99.12); GTP cyclohydrolase II (EC 3.5.4.25). Genes: ribBA (AU192_03250, A0A117JKN0)
  D-ribulose 5-phosphate = (2S)-2-hydroxy-3-oxobutyl phosphate + formate + H(+) [RHEA:18457]
  GTP + 4 H2O = 2,5-diamino-6-hydroxy-4-(5-phosphoribosylamino)-pyrimidine + formate + 2 phosphate + 3 H(+) [RHEA:23704]

Sub-pathway: 5-amino-6-(D-ribitylamino)uracil from GTP
Step 2 of 4: diaminohydroxyphosphoribosylaminopyrimidine deaminase (EC 3.5.4.26); 5-amino-6-(5-phosphoribosylamino)uracil reductase (EC 1.1.1.193). Genes: AU192_03210 (A0A124EPV5)
  2,5-diamino-6-hydroxy-4-(5-phosphoribosylamino)-pyrimidine + H2O + H(+) = 5-amino-6-(5-phospho-D-ribosylamino)uracil + NH4(+) [RHEA:21868]
  5-amino-6-(5-phospho-D-ribitylamino)uracil + NADP(+) = 5-amino-6-(5-phospho-D-ribosylamino)uracil + NADPH + H(+) [RHEA:17845]

Sub-pathway: riboflavin from 2-hydroxy-3-oxobutyl phosphate and 5-amino-6-(D-ribitylamino)uracil
Step 1 of 2: 6,7-dimethyl-8-ribityllumazine synthase (EC 2.5.1.78). Genes: ribH (AU192_03255, A0A101A994)
  (2S)-2-hydroxy-3-oxobutyl phosphate + 5-amino-6-(D-ribitylamino)uracil = 6,7-dimethyl-8-(1-D-ribityl)lumazine + phosphate + 2 H2O + H(+) [RHEA:26152]

Pathway: riboflavin biosynthesis (cofactor biosynthesis) in Mycobacterium lehmannii.
